Dimethylallyl diphosphate biosynthesis in Streptomyces spectabilis

Class: Isoprenoid biosynthesis. Proteins placed by automatic annotation (unreviewed entries).

Sub-pathway: dimethylallyl diphosphate from isopentenyl diphosphate
Step 1 of 1: isopentenyl-diphosphate Delta-isomerase (EC 5.3.3.2). Genes: idi (FHS40_006327, A0A5P2XJ68)
  isopentenyl diphosphate = dimethylallyl diphosphate [RHEA:23284]
